Chlorella Ohadii GEM (fayazsoleymani/c_ohadii_GEM): propanoyl-CoA degradation II
Organism: Chlorella ohadii
3 reactions and 3 genes.
The model file names no subsystems; reactions are grouped by the subsystem or pathway that their identifiers have in BiGG, VMH, KEGG or MetaCyc, so a group may be only a fragment of its pathway.

- oxygen [peroxisome] + propanoyl-CoA [peroxisome] + 0.000125447 prot_KAI7839906.1 [0] → acryloyl-CoA [peroxisome] + hydrogen peroxide [peroxisome]. propanoyl-CoA oxidase (EC 1.3.3.6), encoded by KAI7841971.1.
- 3-hydroxypropanoate [cytoplasm] + NAD+ [cytoplasm] + 7.72817e-06 prot_KAI7840589.1 [0] → NADH [cytoplasm] + H+ [cytoplasm] + 3-oxopropanoate [cytoplasm]. 3-hydroxypropionate dehydrogenase;3-hydroxypropanonate dehydrogenase (EC 1.1.1.59), encoded by KAI7845709.1.
- 3-hydroxypropanoyl-CoA [mitochondrion] + H2O [mitochondrion] + 4.33448e-05 prot_KAI7844182.1 [0] → H+ [mitochondrion] + CoA [mitochondrion] + 3-hydroxypropanoate [mitochondrion]. 3-hydroxypropanonyl-CoA hydrolase (EC 3.1.2.4), encoded by KAI7843898.1.